A KEGG organism pathway
Organism: Actinokineospora sp. UTMC 2448 (Prokaryotes > Bacteria > Actinomycetota > Actinokineospora)
Projected from a reference pathway through KEGG orthologs, so not all of it need apply to this organism.

Reaction sequence 1 (genes listed for only part of it)
1) dTDP-4-oxo-6-deoxy-D-glucose => dTDP-3,4-dioxo-2,6-dideoxy-D-glucose. dTDP-4-oxo-6-deoxy-D-glucose <=> dTDP-3,4-dioxo-2,6-dideoxy-D-glucose + H2O (R05518, EC 4.2.1.159). Catalysed by dTDP-4-dehydro-6-deoxy-alpha-D-glucopyranose 2,3-dehydratase: Actkin_00393, perS10 (Actkin_02428).
2) dTDP-3,4-dioxo-2,6-dideoxy-D-glucose => dTDP-4-oxo-2,6-dideoxy-D-glucose. dTDP-3,4-dioxo-2,6-dideoxy-D-glucose + NADPH + H+ <=> dTDP-4-oxo-2,6-dideoxy-D-glucose + NADP+ (R05526, EC 1.1.1.384). Catalysed by dTDP-3,4-didehydro-2,6-dideoxy-alpha-D-glucose 3-reductase: perS1 (Actkin_02416).
3) dTDP-4-oxo-2,6-dideoxy-D-glucose => dTDP-4-oxo-2,3,6-trideoxy-D-glucose. dTDP-4-oxo-2,6-dideoxy-D-glucose + Reduced ferredoxin + H+ <=> dTDP-4-oxo-2,3,6-trideoxy-D-glucose + H2O + Oxidized ferredoxin (R08930, EC 4.2.1.164). Catalysed by dTDP-4-dehydro-2,6-dideoxy-D-glucose 3-dehydratase: perS12 (Actkin_02430).
4) dTDP-4-oxo-2,3,6-trideoxy-D-glucose => dTDP-4-amino-2,3,4,6-tetradeoxy-D-glucose. Reaction R08931. No gene is listed for this step.
5) dTDP-4-amino-2,3,4,6-tetradeoxy-D-glucose => dTDP-D-forosamine. Reaction R08932. No gene is listed for this step.

Reaction sequence 2 (genes listed for only part of it)
1) D-Glucose 1-phosphate => dTDP-glucose. dTTP + D-Glucose 1-phosphate <=> Diphosphate + dTDP-glucose (R02328, EC 2.7.7.24). Catalysed by glucose-1-phosphate thymidylyltransferase: rmlA (Actkin_05993).
2) dTDP-glucose => dTDP-4-oxo-6-deoxy-D-glucose. dTDP-glucose <=> dTDP-4-oxo-6-deoxy-D-glucose + H2O (R06513, EC 4.2.1.46). Catalysed by dTDP-glucose 4,6-dehydratase: strE (Actkin_05538).
3) dTDP-4-oxo-6-deoxy-D-glucose => dTDP-4-dehydro-beta-L-rhamnose. Reaction R06514. No gene is listed for this step.
4) dTDP-4-dehydro-beta-L-rhamnose => dTDP-L-rhamnose. dTDP-L-rhamnose + NADP+ <=> dTDP-4-dehydro-beta-L-rhamnose + NADPH + H+ (R02777, EC 1.1.1.133). Catalysed by dTDP-4-dehydrorhamnose reductase: rmlD (Actkin_05537).

Reaction sequence 3 (genes listed for only part of it)
1) dTDP-4-oxo-6-deoxy-D-glucose => dTDP-3,4-dioxo-2,6-dideoxy-D-glucose. Reaction R05518 (Actkin_00393, perS10), as in step 1 of reaction sequence 1.
2) dTDP-3,4-dioxo-2,6-dideoxy-D-glucose => dTDP-3-amino-2,3,6-trideoxy-4-keto-D-glucose. dTDP-3,4-dioxo-2,6-dideoxy-D-glucose + L-Glutamate <=> dTDP-3-amino-2,3,6-trideoxy-4-keto-D-glucose + 2-Oxoglutarate (R06631, EC 2.6.1.-). Catalysed by dTDP-3-amino-2,3,6-trideoxy-4-keto-D-glucose/dTDP-3-amino-3,4,6-trideoxy-alpha-D-glucose/dTDP-2,6-dideoxy-D-kanosamine transaminase: fdtB_1 (Actkin_00392).
3) dTDP-3-amino-2,3,6-trideoxy-4-keto-D-glucose => dTDP-3-N,N-dimethylamino-2,3,6-trideoxy-4-keto-D-glucose. Reaction R11045. No gene is listed for this step.
4) dTDP-3-N,N-dimethylamino-2,3,6-trideoxy-4-keto-D-glucose <=> dTDP-3-N,N-dimethylamino-4-oxo-2,3,6-trideoxy-L-allose (R11046, EC 5.1.3.-). Catalysed by 5-epimerase: rmlC_1 (Actkin_00394), rmlC_2 (Actkin_05461).
5) dTDP-3-N,N-dimethylamino-4-oxo-2,3,6-trideoxy-L-allose => dTDP-L-megosamine. Reaction R11047. No gene is listed for this step.

Further reactions
  dTDP-3-methyl-4-oxo-2,6-dideoxy-D-glucose <=> dTDP-3-methyl-4-oxo-2,6-dideoxy-L-allose (R08934, EC 5.1.3.-). Catalysed by 5-epimerase: rmlC_1, rmlC_2.
  dTDP-4-oxo-2,6-dideoxy-D-allose <=> dTDP-4-oxo-2,6-dideoxy-L-mannose (R06433, EC 5.1.3.-). Catalysed by 5-epimerase: rmlC_1, rmlC_2.
  dTDP-3-oxo-4,6-dideoxy-D-glucose => dTDP-3-amino-3,4,6-trideoxy-D-glucose. dTDP-3-oxo-4,6-dideoxy-D-glucose + L-Glutamate <=> dTDP-3-amino-3,4,6-trideoxy-D-glucose + 2-Oxoglutarate (R06426, EC 2.6.1.106). Catalysed by dTDP-3-amino-2,3,6-trideoxy-4-keto-D-glucose/dTDP-3-amino-3,4,6-trideoxy-alpha-D-glucose/dTDP-2,6-dideoxy-D-kanosamine transaminase: fdtB_1.
  dTDP-3-oxo-2,6-dideoxy-D-glucose <=> dTDP-2,6-dideoxy-D-kanosamine (R08928). Catalysed by dTDP-3-amino-2,3,6-trideoxy-4-keto-D-glucose/dTDP-3-amino-3,4,6-trideoxy-alpha-D-glucose/dTDP-2,6-dideoxy-D-kanosamine transaminase: fdtB_1.

The pathway described above: Polyketide sugar unit biosynthesis - Actinokineospora sp. UTMC 2448
KEGG pathway actu00523
Class: Metabolism > Metabolism of terpenoids and polyketides
